Organism: Rattus norvegicus (translated from human by orthology)
Evidence: text mining, prediction, high-throughput screens or automatic expansion of pathway diagrams; not curated as such by hand

Text-mined or predicted regulation:
1. E2f4 regulates transcription of [this gene product] [ARACNe-GTEx, HTRIdb, PAZAR, DoRothEA confidence D; PMID 17531812]
2. Transcription factors without a cited paper, each regulates transcription of [this gene product]: A6IQQ6, Neurod1, Rara, Smad5, Tfap2a, Zfx [ReMap, DoRothEA confidence D]; Egr1, Ets1, Fos, Tfap2c [PAZAR, DoRothEA confidence D]; Ep300 [ENCODE-proximal]; Mitf [HOCOMOCO, JASPAR, PAZAR, DoRothEA confidence C]

Target: Gnb2
Identifier: P54313
Protein name: Guanine nucleotide-binding protein G(I)/G(S)/G(T) subunit beta-2